Biotin biosynthesis in Ruficoccus amylovorans

Class: Cofactor biosynthesis. Proteins placed by automatic annotation (unreviewed entries).

Sub-pathway: 7,8-diaminononanoate from 8-amino-7-oxononanoate (SAM route)
Step 1 of 1: adenosylmethionine--8-amino-7-oxononanoate transaminase (EC 2.6.1.62). Genes: bioA (H5P28_05085, A0A842HE66)
  (8S)-8-amino-7-oxononanoate + S-adenosyl-L-methionine = S-adenosyl-4-methylsulfanyl-2-oxobutanoate + (7R,8S)-7,8-diammoniononanoate [RHEA:16861]

Sub-pathway: biotin from 7,8-diaminononanoate
Step 1 of 2: dethiobiotin synthase (EC 6.3.3.3). Genes: bioD (H5P28_05095, A0A842HAY0)
  (7R,8S)-7,8-diammoniononanoate + CO2 + ATP = (4R,5S)-dethiobiotin + ADP + phosphate + 3 H(+) [RHEA:15805]
Step 2 of 2: biotin synthase (EC 2.8.1.6). Genes: bioB (H5P28_05090, A0A842HB33)
  (4R,5S)-dethiobiotin + (sulfur carrier)-SH + 2 reduced [2Fe-2S]-[ferredoxin] + 2 S-adenosyl-L-methionine = (sulfur carrier)-H + biotin + 2 5'-deoxyadenosine + 2 L-methionine + 2 oxidized [2Fe-2S]-[ferredoxin] [RHEA:22060]
